Pathway: Purine metabolism - Plantibacter flavus
KEGG pathway pflu00230
Organism: Plantibacter flavus (Prokaryotes > Bacteria > Actinomycetota > Plantibacter)
Genes are placed on KEGG's reference pathway by orthology. The organism may not use every step.
Only part of this genome's gene assignments is listed here.
Class: Metabolism > Nucleotide metabolism

## Guanine ribonucleotide biosynthesis, IMP => GDP,GTP (module M00050, partly present)
1. IMP => Xanthosine 5'-phosphate. Reaction R01130.
2. Xanthosine 5'-phosphate => GMP. Reaction R01230 or R01231.
3. GMP <=> GDP. ATP + GMP <=> ADP + GDP (R00332, EC 2.7.4.8). Catalysed by guanylate kinase: BWO91_10285.
4. GDP <=> GTP. ATP + GDP <=> ADP + GTP (R00330, EC 2.7.4.6). Catalysed by nucleoside-diphosphate kinase: BWO91_08710.

## Further reactions
- 5'-Phosphoribosyl-N-formylglycinamide => 2-(Formamido)-N1-(5'-phosphoribosyl)acetamidine. ATP + 5'-Phosphoribosyl-N-formylglycinamide + L-Glutamine + H2O <=> ADP + Orthophosphate + 2-(Formamido)-N1-(5'-phosphoribosyl)acetamidine + L-Glutamate (R04463, EC 6.3.5.3). Catalysed by phosphoribosylformylglycinamidine synthase subunit PurQ / glutaminase: BWO91_04170; phosphoribosylformylglycinamidine synthase subunit PurL: BWO91_04085.
- 1-(5-Phospho-D-ribosyl)-5-amino-4-imidazolecarboxylate <=> 1-(5'-Phosphoribosyl)-5-amino-4-(N-succinocarboxamide)-imidazole. ATP + 1-(5-Phospho-D-ribosyl)-5-amino-4-imidazolecarboxylate + L-Aspartate <=> ADP + Orthophosphate + 1-(5'-Phosphoribosyl)-5-amino-4-(N-succinocarboxamide)-imidazole (R04591, EC 6.3.2.6). Catalysed by phosphoribosylaminoimidazole-succinocarboxamide synthase: BWO91_04260.
- ADP <=> ATP. ATP + NDP <=> ADP + Nucleoside triphosphate (R00331, EC 2.7.4.6). Catalysed by nucleoside-diphosphate kinase: BWO91_08710.
- dADP <=> dATP. ATP + dADP <=> ADP + dATP (R01137, EC 2.7.4.6). Catalysed by nucleoside-diphosphate kinase: BWO91_08710.
- Inosine => Hypoxanthine. Inosine + H2O <=> Hypoxanthine + D-Ribose (R01770, EC 3.2.2.2). Catalysed by inosine/uridine nucleosidase: rihB (BWO91_14965).
- GMP => IMP. IMP + Ammonia + NADP+ <=> GMP + NADPH + H+ (R01134, EC 1.7.1.7). Catalysed by GMP reductase: BWO91_12825.
- dGDP <=> dGTP. ATP + dGDP <=> ADP + dGTP (R01857, EC 2.7.4.6). Catalysed by nucleoside-diphosphate kinase: BWO91_08710.
- dGMP <=> dGDP. ATP + dGMP <=> ADP + dGDP (R02090, EC 2.7.4.8). Catalysed by guanylate kinase: BWO91_10285.
- dZMP => dZDP. dZMP + ATP <=> dZDP + ADP (R12852, EC 2.7.4.8). Catalysed by guanylate kinase: BWO91_10285.
- dZDP => dZTP. dZDP + ATP <=> dZTP + ADP (R12853, EC 2.7.4.6). Catalysed by nucleoside-diphosphate kinase: BWO91_08710.
- IDP <=> ITP. ATP + IDP <=> ADP + ITP (R00722, EC 2.7.4.6). Catalysed by nucleoside-diphosphate kinase: BWO91_08710.
- dIDP <=> dITP. ATP + dIDP <=> ADP + dITP (R03530, EC 2.7.4.6). Catalysed by nucleoside-diphosphate kinase: BWO91_08710.

## Modules complete in this genome
- De novo purine biosynthesis, PRPP + glutamine => IMP (M00048)
- Adenine ribonucleotide biosynthesis, IMP => ADP,ATP (M00049)
